Pathway: Ribosome - Trinickia caryophylli
KEGG pathway tcar03010
Organism: Trinickia caryophylli (Prokaryotes > Bacteria > Betaproteobacteria > Trinickia)
The steps and any description are KEGG's general ones. This genome's genes are matched to them by orthology.
Class: Genetic Information Processing > Translation

## Genes
  rpsA (U0034_16185): 30S ribosomal protein S1 [K02945]
  rpsB (U0034_01765): 30S ribosomal protein S2 [K02967]
  rpsC (U0034_08050): 30S ribosomal protein S3 [K02982]
  rpsD (U0034_07955): 30S ribosomal protein S4 [K02986]
  rpsE (U0034_07995): 30S ribosomal protein S5 [K02988]
  rpsF (U0034_19025): 30S ribosomal protein S6 [K02990]
  rpsG (U0034_08100): 30S ribosomal protein S7 [K02992]
  rpsH (U0034_08010): 30S ribosomal protein S8 [K02994]
  rpsI (U0034_06420): 30S ribosomal protein S9 [K02996]
  rpsJ (U0034_08085): 30S ribosomal protein S10 [K02946]
  rpsK (U0034_07960): 30S ribosomal protein S11 [K02948]
  rpsL (U0034_08105): 30S ribosomal protein S12 [K02950]
  rpsM (U0034_07965): 30S ribosomal protein S13 [K02952]
  rpsN (U0034_08015): 30S ribosomal protein S14 [K02954]
  rpsO (U0034_15400): 30S ribosomal protein S15 [K02956]
  rpsP (U0034_15625): 30S ribosomal protein S16 [K02959]
  rpsQ (U0034_08035): 30S ribosomal protein S17 [K02961]
  rpsR (U0034_19035): 30S ribosomal protein S18 [K02963]
  rpsS (U0034_08060): 30S ribosomal protein S19 [K02965]
  rpsT (U0034_13770): 30S ribosomal protein S20 [K02968]
  rpsU (U0034_27315): 30S ribosomal protein S21 [K02970]
  rpsU (U0034_28415): 30S ribosomal protein S21 [K02970]
  rpsU (U0034_09305): 30S ribosomal protein S21 [K02970]
  rplA (U0034_08170): 50S ribosomal protein L1 [K02863]
  rplB (U0034_08065): 50S ribosomal protein L2 [K02886]
  rplC (U0034_08080): 50S ribosomal protein L3 [K02906]
  rplD (U0034_08075): 50S ribosomal protein L4 [K02926]
  rplE (U0034_08020): 50S ribosomal protein L5 [K02931]
  rplF (U0034_08005): 50S ribosomal protein L6 [K02933]
  rplL (U0034_08160): 50S ribosomal protein L7/L12 [K02935]
  rplI (U0034_19040): 50S ribosomal protein L9 [K02939]
  rplJ (U0034_08165): 50S ribosomal protein L10 [K02864]
  rplK (U0034_08175): 50S ribosomal protein L11 [K02867]
  rplM (U0034_06425): 50S ribosomal protein L13 [K02871]
  rplN (U0034_08030): 50S ribosomal protein L14 [K02874]
  rplO (U0034_07985): 50S ribosomal protein L15 [K02876]
  rplP (U0034_08045): 50S ribosomal protein L16 [K02878]
  rplQ (U0034_07945): 50S ribosomal protein L17 [K02879]
  rplR (U0034_08000): 50S ribosomal protein L18 [K02881]
  rplS (U0034_15640): 50S ribosomal protein L19 [K02884]
  rplT (U0034_03735): 50S ribosomal protein L20 [K02887]
  rplU (U0034_06840): 50S ribosomal protein L21 [K02888]
  rplV (U0034_08055): 50S ribosomal protein L22 [K02890]
  rplW (U0034_08070): 50S ribosomal protein L23 [K02892]
  rplX (U0034_08025): 50S ribosomal protein L24 [K02895]
  U0034_12100: 50S ribosomal protein L25/general stress protein Ctc [K02897]
  rpmA (U0034_06835): 50S ribosomal protein L27 [K02899]
  rpmB (U0034_14020): 50S ribosomal protein L28 [K02902]
  rpmC (U0034_08040): 50S ribosomal protein L29 [K02904]
  rpmD (U0034_07990): 50S ribosomal protein L30 [K02907]
  U0034_19255: type B 50S ribosomal protein L31 [K02909]
  rpmF (U0034_15890): 50S ribosomal protein L32 [K02911]
  rpmG (U0034_14015): 50S ribosomal protein L33 [K02913]
  rpmH (U0034_09765): 50S ribosomal protein L34 [K02914]
  rpmI (U0034_03740): 50S ribosomal protein L35 [K02916]
  rpmJ (U0034_07970): 50S ribosomal protein L36 [K02919]
  U0034_15590: 16S ribosomal RNA [K01977]
  U0034_08235: 16S ribosomal RNA [K01977]
  U0034_29165: 16S ribosomal RNA [K01977]
  U0034_07035: 16S ribosomal RNA [K01977]
  U0034_15605: 23S ribosomal RNA [K01980]
  U0034_07020: 23S ribosomal RNA [K01980]
  U0034_08220: 23S ribosomal RNA [K01980]
  rrf (U0034_07015): 5S ribosomal RNA [K01985]
  rrf (U0034_08215): 5S ribosomal RNA [K01985]
  rrf (U0034_19335): 5S ribosomal RNA [K01985]
  rrf (U0034_15610): 5S ribosomal RNA [K01985]
